(S)-allantoin degradation in Terrapene triunguis

Class: Nitrogen metabolism. Proteins placed by automatic annotation (unreviewed entries).

Sub-pathway: allantoate from (S)-allantoin
Step 1 of 1: allantoinase (EC 3.5.2.5). Genes: LOC112116708 (A0A674IWQ4)
  (S)-allantoin + H2O = allantoate + H(+) [RHEA:17029]
